Lipoprotein biosynthesis (signal peptide cleavage) in Chitinophaga barathri

Class: Protein modification. Proteins placed by automatic annotation (unreviewed entries).

Other members. Genes: lspA (EG028_15425, A0A3N4ML56)
